Hedgehog signaling pathway - fly - Ovis aries (sheep)
KEGG pathway oas04341
Organism: Ovis aries (sheep) (Eukaryotes > Animals > Mammals > Artiodactyla)
The steps and any description are KEGG's general ones. This genome's genes are matched to them by orthology.
Class: Environmental Information Processing > Signal transduction

Hedgehog (Hh) signaling plays essential roles in embryonic development and adult tissue homeostasis. It is first elucidated by genetic studies in Drosophila and the core of the Hh signaling pathway is conserved in evolution. The Hh signaling components include an important complex composed of Cos2, Fu, SuFu and Ci. In the absence of Hh, Ptc inhibits Smo and the complex promotes the formation of the Ci's repressor form CiR. In the presentation of Hh, binding Hh to Ptc relieves Smo repression, which results in Ci's activation and then the increased transcription of Hh target genes in the nucleus.

Interactions and regulation (reference wiring, genes placed by orthology):
Key: -> activation, -| inhibition, => induced expression, =| repressed expression, --- binding, -+- dissociation, ..> indirect effect, -/- lost interaction, ... state change.
PTCH1 -| SMO
SMURF1/SMURF2 -> PTCH1
STK36 -| SUFU
GRK6 group (GRK6, GRK5, GRK4, 101120060 [GRK4_5_6]) -> SMO (phosphorylation)
PRKACB/PRKACA -> SMO (phosphorylation)
CSNK1A1 group (CSNK1A1, CSNK1G1, CSNK1G3, CSNK1G2, CSNK1E, 101115603 [CSNK1A], 101116124 [CSNK1A], 105605648 [CSNK1A], 114111272 [CSNK1A]) -> SMO (phosphorylation)

Genes:
GSK3B (100169938): glycogen synthase kinase-3 beta [K03083; EC 2.7.11.26]
100240716: S-phase kinase-associated protein 1 [K03094]
SKP1 (114108593): S-phase kinase-associated protein 1 isoform X4 [K03094]
114112940: S-phase kinase-associated protein 1-like [K03094]
114113951: S-phase kinase-associated protein 1-like [K03094]
CUL1 (101106584): cullin-1 [K03347]
101115786: cullin-1-like [K03347]
BTRC (101101939): F-box/WD repeat-containing protein 1A isoform X1 [K03362]
FBXW11 (101107136): F-box/WD repeat-containing protein 11 isoform X1 [K03362]
114115342: F-box/WD repeat-containing protein 11-like [K03362]
RBX1 (101109871): E3 ubiquitin-protein ligase RBX1 isoform X2 [K03868; EC 2.3.2.32]
CUL3 (101122669): cullin 3 [K03869]
PRKACB (101108785): cAMP-dependent protein kinase catalytic subunit beta isoform X1 [K04345; EC 2.7.11.11]
PRKACA (443094): cAMP-dependent protein kinase catalytic subunit alpha [K04345; EC 2.7.11.11]
BMP4 (443502): bone morphogenetic protein 4 precursor [K04662]
SMURF1 (101103370): E3 ubiquitin-protein ligase SMURF1 isoform X1 [K04678; EC 2.3.2.26]
SMURF2 (101106698): E3 ubiquitin-protein ligase SMURF2 [K04678; EC 2.3.2.26]
PTCH1 (101112193): protein patched homolog 1 isoform X1 [K06225]
SMO (780493): smoothened [K06226]
STK36 (101112457): serine/threonine-protein kinase 36 isoform X6 [K06228; EC 2.7.11.1]
SUFU (101114993): suppressor of fused [K06229]
GRK6 (101107019): G protein-coupled receptor kinase 6 isoform X1 [K08291; EC 2.7.11.16]
GRK5 (101107151): G protein-coupled receptor kinase 5 isoform X2 [K08291; EC 2.7.11.16]
101120060: LOW QUALITY PROTEIN: G protein-coupled receptor kinase 5-like [K08291; EC 2.7.11.16]
GRK4 (101122439): G protein-coupled receptor kinase 4 isoform X3 [K08291; EC 2.7.11.16]
101115603: casein kinase I [K08957; EC 2.7.11.1]
101116124: casein kinase I-like [K08957; EC 2.7.11.1]
CSNK1A1 (101120241): casein kinase I isoform X1 [K08957; EC 2.7.11.1]
105605648: casein kinase I-like [K08957; EC 2.7.11.1]
114111272: casein kinase I-like [K08957; EC 2.7.11.1]
CSNK1G1 (101109276): casein kinase I isoform X2 [K08958; EC 2.7.11.1]
CSNK1G3 (101109703): casein kinase I isoform X2 [K08958; EC 2.7.11.1]
CSNK1G2 (101120239): casein kinase I isoform X1 [K08958; EC 2.7.11.1]
CSNK1E (443240): casein kinase I isoform X1 [K08960; EC 2.7.11.1]
EN2 (101117159): homeobox protein engrailed [K09319]
EN1 (105610628): homeobox protein engrailed [K09319]
SPOPL (101102622): speckle-type POZ protein [K10523]
SPOP (101111300): speckle-type POZ protein [K10523]
HHAT (101104416): protein-cysteine N-palmitoyltransferase HHAT [K24678; EC 2.3.1.-]
DISP1 (101107807): protein dispatched 1 [K24680]
